Adenosylcobalamin biosynthesis in Marinobacter antarcticus

Class: Cofactor biosynthesis. Proteins placed by automatic annotation (unreviewed entries).

Sub-pathway: adenosylcobalamin from cob(II)yrinate a,c-diamide
Step 2 of 7: corrinoid adenosyltransferase (EC 2.5.1.17). Genes: SAMN05216369_2372 (A0A1M6TRP5)
  2 cob(II)yrinate a,c diamide + reduced [electron-transfer flavoprotein] + 2 ATP = 2 adenosylcob(III)yrinate a,c-diamide + 2 triphosphate + oxidized [electron-transfer flavoprotein] + 3 H(+) [RHEA:11528]
  2 cob(II)alamin + reduced [electron-transfer flavoprotein] + 2 ATP = 2 adenosylcob(III)alamin + 2 triphosphate + oxidized [electron-transfer flavoprotein] + 3 H(+) [RHEA:28671]
